# Vesicle trafficking > post-Golgi trafficking > coat protein recruiting > ARF-GTPase activation > class III ARF-GAP protein

Organism: Solanum lycopersicum
Source: MapMan bin assignment (PLAZA 5.0)

Genes assigned to this bin (1):
- LOC101267752 (ADP-ribosylation factor GTPase-activating protein AGD12)

Identifier: 22.3.2.3.3
Parent bin: Vesicle trafficking > post-Golgi trafficking > coat protein recruiting > ARF-GTPase activation
